Hopanoid biosynthesis in Acidithiobacillus ferridurans

Class: Secondary metabolite biosynthesis. Proteins placed by automatic annotation (unreviewed entries).

Other members. Genes: AFERRID_02580 (A0A2Z6IEM7)
